Path2Models BMID000000140798: Starch and sucrose metabolism
Organism: Rickettsia rickettsii (strain Sheila Smith)
4 reactions and 2 genes.
The model assigns no subsystems; reactions are grouped by the KEGG pathway of their KEGG reaction, so a group may be only a fragment of its pathway. Arrows are two-way because the pipeline did not curate directions.

1. cellobiose glucohydrolase, EC 3.2.1.21
   H2O + cellobiose <-> 2 beta-D-glucose  (intracellular)
   Genes: nagZ [A1G_06040]

2. 1,4-beta-D-Glucan glucohydrolase, EC 3.2.1.21
   H2O + Cellulose <-> beta-D-glucose + Cellulose  (intracellular)
   Genes: nagZ [A1G_06040]

3. D-Glucoside glucohydrolase, EC 3.2.1.21
   H2O + D-glucoside <-> a primary alcohol + alpha-D-glucose  (intracellular)
   Genes: nagZ [A1G_06040]

4. UDP-glucose:NAD+ 6-oxidoreductase, EC 1.1.1.22
   H2O + UDP-D-glucose(2-) + 2 NAD(+) <-> 3 H(+) + 2 NADH(2-) + UDP-alpha-D-glucuronate(3-)  (intracellular)
   Genes: A1G_RS05890 [A1G_06645]

Genes: nagZ, A1G_RS05890